Peptidoglycan recycling in Gluconacetobacter diazotrophicus PA1 5

Class: Cell wall biogenesis. Proteins placed by automatic annotation (unreviewed entries).

Member: anhydro-N-acetylmuramic acid kinase (EC 2.7.1.170). Genes: anmK (GDI2291, A9HM02)
  1,6-anhydro-N-acetyl-beta-muramate + ATP + H2O = N-acetyl-D-muramate 6-phosphate + ADP + H(+) [RHEA:24952]
